MapMan bin: Polyamine metabolism > spermidine biosynthesis > spermine synthase
Species: Oryza sativa Kitaake
Database: MapMan bin assignment (PLAZA 5.0)
Identifier: 8.2.3
Parent bin: Polyamine metabolism > spermidine biosynthesis

Genes assigned to this bin (2):
- OsKitaake02g111200
- OsKitaake06g173800
